Organism: Dimargaris cristalligena. Proteins placed by automatic annotation (unreviewed entries).

Member: UDP-glucose--hexose-1-phosphate uridylyltransferase (EC 2.7.7.12). Genes: BJ085DRAFT_24136 (A0A4P9ZZM6)
  alpha-D-galactose 1-phosphate + UDP-alpha-D-glucose = alpha-D-glucose 1-phosphate + UDP-alpha-D-galactose [RHEA:13989]
Member: UDP-glucose 4-epimerase (EC 5.1.3.2). Genes: BJ085DRAFT_24752 (A0A4P9ZVL9)
  UDP-alpha-D-glucose = UDP-alpha-D-galactose [RHEA:22168]

Pathway: galactose metabolism (carbohydrate metabolism) in Dimargaris cristalligena.
